Thyroid hormone synthesis - Bos indicus (zebu cattle)
KEGG pathway biu04918
Organism: Bos indicus (zebu cattle) (Eukaryotes > Animals > Mammals > Artiodactyla)
The steps and any description are KEGG's general ones. This genome's genes are matched to them by orthology.
Class: Organismal Systems > Endocrine system

Thyroid hormones triiodothyronine (T3) and thyroxine (T4) are essential for normal development, growth and metabolic homeostasis in all vertebrates, and synthesized in the thyroid gland. The functional unit of the thyroid gland is the follicle, delimited by a monolayer of thyrocytes. Polarized thyrocytes surround the follicular lumen; with their basal and apical surfaces facing the bloodstream and the lumen, respectively. To synthesize thyroid hormones, thyrocytes take up iodide at their basal side and concentrate it into the lumen. They also secrete in this lumen the specialized protein thyroglobulin (TG) which serves as a store for the hormones. In the follicular lumen oxidation of iodine, iodination of tyrosines (MIT, 3-monoiodotyrosine; DIT, 3,5-diiodotyrosine) and coupling of iodotyrosines takes place on tyrosine residues in TG, resulting in T3 and T4 synthesis. Iodinated TG is resorbed through the apical membrane and degraded to form T3/T4 in lysosomes; the T3/T4 is then secreted through the basal membrane.

Interactions and regulation (reference wiring, genes placed by orthology)
- TSHB/CGA activates TSHR.
- TSHR activates 109567291 [GNAS]/109567292 [GNAS] and GNAQ.
- GNAQ activates PLCB3 group (PLCB3, PLCB2, PLCB1, PLCB4).
- PLCB3 group activates Diacylglycerol and D-myo-Inositol 1,4,5-trisphosphate.
- D-myo-Inositol 1,4,5-trisphosphate activates ITPR1/ITPR2/ITPR3.
- Diacylglycerol activates PRKCA/PRKCB/PRKCG.
- PRKCA/PRKCB/PRKCG activates PAX8 and CREB1 group (CREB1, ATF2, ATF4, CREB3L4, CREB3L2, CREB3L3, CREB3, CREB3L1, CREB5, ATF6B).
- CREB1 group induces expression of TG.
- PAX8 induces expression of TG.
- 109567291 [GNAS]/109567292 [GNAS] activates ADCY1 group (ADCY1, ADCY2, ADCY3, ADCY4, ADCY5, ADCY6, ADCY7, ADCY8, ADCY9).
- ADCY1 group activates 3',5'-Cyclic AMP.
- 3',5'-Cyclic AMP activates PRKACB/PRKACA.
- PRKACB/PRKACA activates PAX8 and CREB1 group.
- ASGR1/ASGR2 binds TG.
- DUOXA2 activates DUOX1/DUOX2.
- 3-Iodo-L-tyrosine binds TG.
- 3,5-Diiodo-L-tyrosine binds TG.
- Triiodothyronine binds TG.
- Thyroxine binds TG.
- LRP2 binds TG.

Genes
- GSR (109553532): glutathione reductase, mitochondrial [K00383; EC 1.8.1.7]
- GPX7 (109556290): glutathione peroxidase 7 [K00432; EC 1.11.1.9]
- GPX3 (109562217): glutathione peroxidase 3 [K00432; EC 1.11.1.9]
- GPX2 (109565253): glutathione peroxidase 2 [K00432; EC 1.11.1.9]
- GPX8 (109575006): probable glutathione peroxidase 8 isoform X1 [K00432; EC 1.11.1.9]
- GPX1 (109576172): glutathione peroxidase 1 [K00432; EC 1.11.1.9]
- GPX6 (109576649): glutathione peroxidase 6 [K00432; EC 1.11.1.9]
- GPX5 (109576718): epididymal secretory glutathione peroxidase [K00432; EC 1.11.1.9]
- FXYD2 (109569778): sodium/potassium-transporting ATPase subunit gamma isoform X1 [K01538]
- ATP1A1 (109555876): sodium/potassium-transporting ATPase subunit alpha-1 [K01539; EC 7.2.2.13]
- ATP1A3 (109571737): LOW QUALITY PROTEIN: sodium/potassium-transporting ATPase subunit alpha-3 [K01539; EC 7.2.2.13]
- ATP1A4 (109578704): sodium/potassium-transporting ATPase subunit alpha-4 [K01539; EC 7.2.2.13]
- 109578722: sodium/potassium-transporting ATPase subunit alpha-2 [K01539; EC 7.2.2.13]
- ATP1B4 (109555144): protein ATP1B4 isoform X1 [K01540]
- ATP1B3 (109559642): sodium/potassium-transporting ATPase subunit beta-3 [K01540]
- ATP1B1 (109570324): sodium/potassium-transporting ATPase subunit beta-1 [K01540]
- ATP1B2 (109574423): sodium/potassium-transporting ATPase subunit beta-2 [K01540]
- PRKCA (109573366): protein kinase C alpha type [K02677; EC 2.7.11.13]
- TSHR (109565398): thyrotropin receptor [K04249]
- PRKACB (109556827): LOW QUALITY PROTEIN: cAMP-dependent protein kinase catalytic subunit beta [K04345; EC 2.7.11.11]
- PRKACA (109561498): cAMP-dependent protein kinase catalytic subunit alpha [K04345; EC 2.7.11.11]
- ATF4 (109559832): cyclic AMP-dependent transcription factor ATF-4 [K04374]
- ATF2 (109566270): LOW QUALITY PROTEIN: cyclic AMP-dependent transcription factor ATF-2 [K04450]
- 109567291: guanine nucleotide-binding protein G(s) subunit alpha isoforms XLas-like [K04632]
- 109567292: neuroendocrine secretory protein 55 [K04632]
- GNAQ (109562978): guanine nucleotide-binding protein G(q) subunit alpha [K04634]
- ITPR1 (109576135): LOW QUALITY PROTEIN: inositol 1,4,5-trisphosphate receptor type 1 [K04958]
- ITPR2 (109558547): inositol 1,4,5-trisphosphate receptor type 2 [K04959]
- ITPR3 (109576552): inositol 1,4,5-trisphosphate receptor type 3 [K04960]
- TSHB (109555886): thyrotropin subunit beta [K05251]
- PLCB3 (109554384): 1-phosphatidylinositol 4,5-bisphosphate phosphodiesterase beta-3 [K05858; EC 3.1.4.11]
- PLCB2 (109564927): LOW QUALITY PROTEIN: 1-phosphatidylinositol 4,5-bisphosphate phosphodiesterase beta-2 [K05858; EC 3.1.4.11]
- PLCB1 (109567852): 1-phosphatidylinositol 4,5-bisphosphate phosphodiesterase beta-1 isoform X1 [K05858; EC 3.1.4.11]
- PLCB4 (109567854): 1-phosphatidylinositol 4,5-bisphosphate phosphodiesterase beta-4 isoform X1 [K05858; EC 3.1.4.11]
- CREB1 (109570093): cyclic AMP-responsive element-binding protein 1 isoform X1 [K05870]
- LRP2 (109566777): low density lipoprotein-related protein 2 [K06233]
- ADCY1 (109557525): adenylate cyclase type 1 [K08041; EC 4.6.1.1]
- ADCY2 (109574822): adenylate cyclase type 2 [K08042; EC 4.6.1.1]
- ADCY3 (109566330): adenylate cyclase type 3 [K08043; EC 4.6.1.1]
- ADCY4 (109564199): adenylate cyclase type 4 [K08044; EC 4.6.1.1]
- ADCY5 (109555842): adenylate cyclase type 5 [K08045; EC 4.6.1.1]
- ADCY6 (109559159): adenylate cyclase type 6 isoform X1 [K08046; EC 4.6.1.1]
- ADCY7 (109572478): adenylate cyclase type 7 isoform X1 [K08047; EC 4.6.1.1]
- ADCY8 (109568647): adenylate cyclase type 8 isoform X1 [K08048; EC 4.6.1.1]
- ADCY9 (109578364): adenylate cyclase type 9 isoform X1 [K08049; EC 4.6.1.1]
- CGA (109563646): glycoprotein hormones alpha chain [K08522]
- CREB5 (109557489): cyclic AMP-responsive element-binding protein 5 isoform X1 [K09047]
- CREB3L4 (109554418): cyclic AMP-responsive element-binding protein 3-like protein 4 isoform X1 [K09048]
- CREB3L2 (109557676): LOW QUALITY PROTEIN: cyclic AMP-responsive element-binding protein 3-like protein 2 [K09048]
- CREB3L3 (109561750): cyclic AMP-responsive element-binding protein 3-like protein 3 isoform X1 [K09048]
- CREB3 (109563018): cyclic AMP-responsive element-binding protein 3 isoform X1 [K09048]
- CREB3L1 (109569868): cyclic AMP-responsive element-binding protein 3-like protein 1 [K09048]
- ATF6B (109576848): cyclic AMP-dependent transcription factor ATF-6 beta isoform X1 [K09049]
- PAX8 (109566138): paired box protein Pax-8 isoform X1 [K09293]
- NKX2-1 (109575328): homeobox protein Nkx-2.1 [K09342]
- FOXE3 (109556320): forkhead box protein E3 [K09398]
- FOXE1 (109563068): forkhead box protein E1 [K09398]
- HSP90B1 (109559454): endoplasmin [K09487]
- HSPA5 (109566467): LOW QUALITY PROTEIN: 78 kDa glucose-regulated protein [K09490; EC 5.6.1.10]
- PDIA4 (109557759): protein disulfide-isomerase A4 [K09582; EC 5.3.4.1]
- ASGR1 (109574424): asialoglycoprotein receptor 1 [K10063]
- ASGR2 (109574313): asialoglycoprotein receptor 2 [K10064]
- TG (109568610): thyroglobulin [K10809]
- DUOX1 (109564555): dual oxidase 1 [K13411; EC 1.6.3.1, 1.11.1.-]
- DUOX2 (109565168): dual oxidase 2 [K13411; EC 1.6.3.1, 1.11.1.-]
- SLC5A5 (109560821): solute carrier family 5 (sodium/iodide cotransporter), member 5 [K14385]
- SLC26A4 (109558093): pendrin [K14702]
- ALB (109560565): serum albumin [K16141]
- IYD (109564048): iodotyrosine deiodinase 1 [K17231; EC 1.21.1.1]
- DUOXA2 (109565167): dual oxidase maturation factor 2 [K17232]
- PRKCB (109578560): protein kinase C beta type isoform X1 [K19662; EC 2.7.11.13]
- PRKCG (109572998): protein kinase C gamma type [K19663; EC 2.7.11.13]
- TTR (109577967): transthyretin [K20731]
